Organism: Oryza alta
Source: MapMan bin assignment (PLAZA 5.0)

Genes assigned to this bin (25):
GWHGAZTO068928, GWHGAZTO083417, GWHGAZTO080205, GWHGAZTO088099, GWHGAZTO017214, GWHGAZTO068929, GWHGAZTO040768, GWHGAZTO040857, GWHGAZTO034505, GWHGAZTO030553, GWHGAZTO048847, GWHGAZTO006877, GWHGAZTO017212, GWHGAZTO053693, GWHGAZTO048846, GWHGAZTO095462, GWHGAZTO053604, GWHGAZTO059208, GWHGAZTO061416, GWHGAZTO039385, GWHGAZTO095463, GWHGAZTO009066, GWHGAZTO034506, GWHGAZTO005320, GWHGAZTO057673

MapMan bin: Phytohormone action > cytokinin > conjugation and degradation > cytokinin dehydrogenase
Identifier: 11.4.3.2
Parent bin: Phytohormone action > cytokinin > conjugation and degradation
